# Atrazine degradation - Thiocapsa sp. M50B4
KEGG pathway thim00791
Organism: Thiocapsa sp. M50B4 (Prokaryotes > Bacteria > other Gammaproteobacteria > Thiocapsa)
Genes are placed on KEGG's reference pathway by orthology. The organism may not use every step.
Class: Metabolism > Xenobiotics biodegradation and metabolism

Reactions:
Urea => CO2. Urea + H2O <=> CO2 + 2 Ammonia (R00131, EC 3.5.1.5). Catalysed by urease subunit alpha: ureC (KFB96_15275); urease subunit beta: KFB96_15280; urease subunit gamma: ureA (KFB96_15285).
Urea => HCO3-. Urea + 2 H2O <=> HCO3- + 2 Ammonia (R13420, EC 3.5.1.5). Catalysed by urease subunit alpha: ureC; urease subunit beta: KFB96_15280; urease subunit gamma: ureA.

Other genes on the map:
KFB96_03960: cysteine hydrolase
